Lipopolysaccharide biosynthesis in Advenella kashmirensis (strain DSM 17095 / LMG 22695 / WT001)
Subsystem of Path2Models BMID000000142656, a genome-scale metabolic model of Advenella kashmirensis (strain DSM 17095 / LMG 22695 / WT001). It holds 17 reactions and 14 genes.
The model assigns no subsystems; reactions are grouped by the KEGG pathway of their KEGG reaction, so a group may be only a fragment of its pathway. Arrows are two-way because the pipeline did not curate directions.

1. D-glycero-beta-D-manno-heptose-7-phosphate aldose-ketose-isomerase, EC 5.3.1.28
   sedoheptulose 7-phosphate(2-) <-> D-glycero-beta-D-manno-heptose 7-phosphate  (intracellular)
   Genes: TKWG_03535
   KEGG R05645

2. D-glycero-beta-D-manno-heptose 1,7-bisphosphate 7-phosphohydrolase, EC 3.1.3.82
   D-glycero-beta-D-manno-heptose 1,7-bisphosphate + H2O <-> D-glycero-beta-D-manno-heptose 1-phosphate + phosphate  (intracellular)
   Genes: TKWG_08190
   KEGG R05647

3. R05146, EC 2.3.1.-
   (KDO)2-(lauroyl)-lipid IVA + holo-[acyl-carrier protein] <-> a dodecanoyl-[acp] + (KDO)2-lipid IVA  (intracellular)
   Genes: TKWG_03335
   KEGG R05146

4. CMP-3-deoxy-D-manno-oct-2-ulosonate:(KDO)-lipid IVA 3-deoxy-D-manno-oct-2-ulosonate transferase, EC 2.4.99.13
   H(+) + CMP + (KDO)2-lipid IVA <-> (KDO)-lipid IVA + CMP-3-deoxy-D-manno-octulosonate  (intracellular)
   Genes: TKWG_04365
   KEGG R05074, R06285

5. CTP:3-deoxy-D-manno-octulosonate cytidylyltransferase, EC 2.7.7.38
   H(+) + diphosphate(3-) + CMP-3-deoxy-D-manno-octulosonate <-> CTP(3-) + 3-deoxy-D-manno-octulosonate  (intracellular)
   Genes: TKWG_15040
   KEGG R03351

6. 3-Deoxy-D-manno-octulosonate-8-phosphate 8-phosphohydrolase, EC 3.1.3.45
   phosphate + 3-deoxy-D-manno-octulosonate <-> 8-phosphonato-3-deoxy-D-manno-oct-2-ulosonate(3-) + H2O  (intracellular)
   Genes: TKWG_03590
   KEGG R03350

7. phosphoenolpyruvate:D-arabinose-5-phosphate C-(1-carboxyvinyl)transferase (phosphate-hydrolysing, 2-carboxy-2-oxoethyl-forming), EC 2.5.1.55, 4.1.2.16
   D-arabinose 5-phosphate + H2O + phosphoenolpyruvate <-> 8-phosphonato-3-deoxy-D-manno-oct-2-ulosonate(3-) + phosphate  (intracellular)
   Genes: TKWG_15895
   KEGG R03254

8. CMP-3-deoxy-D-manno-oct-2-ulosonate:lipid IVA 3-deoxy-D-manno-oct-2-ulosonate transferase, EC 2.4.99.12
   H(+) + (KDO)-lipid IVA + CMP <-> lipid IVA(4-) + CMP-3-deoxy-D-manno-octulosonate  (intracellular)
   Genes: TKWG_04365
   KEGG R04658

9. ATP:2,3,2',3'-tetrakis(3-hydroxytetradecanoyl)-D-glucosaminyl-beta-D-1,6-glucosaminyl-alpha-phosphate 4-O'-phosphotransferase, EC 2.7.1.130
   H(+) + lipid IVA(4-) + ADP <-> lipid A disaccharide + ATP  (intracellular)
   Genes: TKWG_15030
   KEGG R04657

10. UDP-2,3-bis(3-hydroxytetradecanoyl)glucosamine:2,3-bis-(3-hydroxytetradecanoyl)-alpha-D-glucosaminyl-1-phosphate 2,3-bis(3-hydroxytetradecanoyl)-glucosaminyltransferase, EC 2.4.1.182
   H(+) + lipid A disaccharide + UDP <-> UDP-2,3-bis(3-hydroxytetradecanoyl)-D-glucosamine(2-) + lipid X(2-)  (intracellular)
   Genes: TKWG_11660
   KEGG R04606

11. (3R)-3-hydroxymyristoyl-[acyl-carrier protein]:UDP-3-O-[(3R)-3-hydroxymyristoyl]-alpha-D-glucosamine N-acetyltransferase, EC 2.3.1.191
   UDP-2,3-bis(3-hydroxytetradecanoyl)-D-glucosamine(2-) + holo-[acyl-carrier protein] <-> (3R)-3-Hydroxytetradecanoyl-[acyl-carrier protein] + UDP-3-O-[(3R)-3-hydroxytetradecanoyl]-D-glucosamine(1-)  (intracellular)
   Genes: TKWG_11640
   KEGG R04550

12. (R)-3-Hydroxytetradecanoly-[acyl-carrier-protein]:UDP-N-acetyl-glucosamine 3-O-(3-hydroxytetradecanoyl)transferase, EC 2.3.1.129
   UDP-3-O-[(3R)-3-hydroxytetradecanoyl]-N-acetyl-alpha-D-glucosamine + holo-[acyl-carrier protein] <-> (3R)-3-Hydroxytetradecanoyl-[acyl-carrier protein] + UDP-N-acetyl-alpha-D-glucosamine(2-)  (intracellular)
   Genes: TKWG_11655
   KEGG R04567

13. UDP-3-O-[(3R)-3-hydroxymyristoyl]-N-acetylglucosamine amidohydrolase, EC 3.5.1.108
   H2O + UDP-3-O-[(3R)-3-hydroxytetradecanoyl]-N-acetyl-alpha-D-glucosamine <-> UDP-3-O-[(3R)-3-hydroxytetradecanoyl]-D-glucosamine(1-) + acetate  (intracellular)
   Genes: TKWG_18630
   KEGG R04587

14. ATP:(KDO)-lipid IVA 3-deoxy-alpha-D-manno-oct-2-ulopyranose 4-phosphotransferase, EC 2.7.1.166
   H(+) + 4-phospho-(KDO)-lipid IVA + ADP <-> (KDO)-lipid IVA + ATP  (intracellular)
   Genes: TKWG_15535
   KEGG R09767

15. ADP-D-glycero-D-manno-heptose 6-epimerase, EC 5.1.3.20
   ADP-D-glycero-D-manno-heptose(2-) <-> ADP-L-glycero-beta-D-manno-heptose  (intracellular)
   Genes: TKWG_10630
   KEGG R05176

16. D-glycero-alpha-D-manno-heptose 1,7-bisphosphate 7-phosphohydrolase, EC 3.1.3.83
   H2O + D-glycero-alpha-D-manno-heptose 1,7-bisphosphate <-> D-glycero-alpha-D-manno-heptose 1-phosphate + phosphate  (intracellular)
   Genes: TKWG_08190
   KEGG R09771

17. D-glycero-alpha-D-manno-heptose 7-phosphate aldose-ketose-isomerase, EC 5.3.1.28
   sedoheptulose 7-phosphate(2-) <-> D-glycero-alpha-D-manno-heptose 7-phosphate  (intracellular)
   Genes: TKWG_03535
   KEGG R09769

Genes: TKWG_15040, TKWG_03590, TKWG_15030, TKWG_11660, TKWG_03535, TKWG_08190, TKWG_03335, TKWG_04365, TKWG_10630, TKWG_15895, TKWG_11640, TKWG_18630, TKWG_11655, TKWG_15535